Organism: Sisymbrium irio
Source: PlantRegMap
Method: promoter scan with the factor's binding motif, no further support

Genes with the motif in their promoter (286):
676714904 676768598 676783546 676793820 676773908 676784390 676729112 676712520 676707810 676701532 676761874 676774294 676737360 676737334 676756488 676778192 676770304 676749706 676701598 676715792 676772506 676777038 676766276 676730186 676723444
676703014 676726770 676719798 676747480 676709206 676732602 676765178 676704410 676792686 676755788 676773658 676698156 676793736 676705588 676722770 676700954 676740274 676754044 676793626 676705424 676718756 676698884 676742298 676725180 676702418
676791600 676791596 676702220 676788890 676719214 676769930 676745712 676739014 676753690 676762864 676697544 676715546 676762702 676757114 676723404 676772798 676706878 676707624 676790282 676747312 676759702 676738234 676712176 676708792 676722180
676702420 676733000 676792510 676754556 676695666 676756678 676729044 676720118 676758684 676748242 676760356 676749708 676751836 676737296 676727046 676719666 676772932 676793758 676775112 676715426 676696222 676783556 676778950 676705406 676753886
676765134 676722768 676785358 676768256 676755544 676782734 676763760 676755720 676753686 676781022 676792202 676718608 676704442 676757814 676711832 676733874 676766586 676701326 676745366 676697572 676741310 676777460 676747328 676757856 676740022
676702526 676769954 676705458 676722716 676743998 676702312 676761640 676727232 676699458 676737548 676775552 676795044 676765874 676715312 676707784 676770126 676761526 676710916 676782968 676720972 676769304 676794860 676735568 676729680 676733520
676702566 676742966 676701022 676755348 676792492 676732156 676767580 676717078 676761662 676781928 676703476 676716112 676751294 676791966 676759132 676709750 676702930 676750376 676769428 676780058 676700068 676717516 676733834 676736846 676700286
676753342 676704820 676732830 676787134 676702762 676733836 676766606 676734608 676765302 676783986 676784252 676711620 676728176 676732600 676751858 676701348 676717128 676700742 676723910 676730598 676767408 676721520 676745456 676746242 676698148
676717830 676762590 676730274 676773210 676761316 676747956 676733522 676763920 676793628 676785728 676786552 676747974 676711494 676770896 676705876 676769646 676787010 676767198 676700322 676774984 676719460 676721410 676726950 676696228 676732400
676709708 676711700 676726382 676756880 676787840 676721738 676714110 676704408 676715534 676702866 676703850 676780688 676697252 676724594 676702934 676785956 676790214 676721740 676791310 676727478 676716018 676782434 676739054 676741086 676780238
676701198 676732332 676788778 676738640 676737532 676720852 676762054 676778948 676761638 676764784 676766522 676754166 676710918 676723156 676737358 676705848 676752086 676789304 676784884 676722296 676697966 676745710 676711618 676723908 676722644
676743216 676767684 676750884 676779782 676751206 676763568 676748296 676747832 676741342 676786998 676702192

Regulon: 676749202 targets
